KBase model GCF_000144915.1: Tryptophan metabolism
Organism: Acidilobus saccharovorans 345-15
4 reactions.
The model file names no subsystems; reactions are grouped by the subsystem or pathway that their identifiers have in BiGG, VMH, KEGG or MetaCyc, so a group may be only a fragment of its pathway.

- NADH + CO2 + Glutaryl-CoA -> NAD + CoA + H+ + 2-Oxoadipate in the cytosol. 2-oxoadipate dehydrogenase complex (EC 1.2.4.2, 1.8.1.4, 2.3.1.61), no gene assigned.
- L-Alanine + H+ + Anthranilate -> H2O + L-Kynurenine in the cytosol. L-Kynurenine hydrolase (EC 3.7.1.3), no gene assigned.
- Formate + H+ + L-Kynurenine -> H2O + N-Formylkynurenine in the cytosol. N-Formyl-L-kynurenine amidohydrolase (EC 3.5.1.9), no gene assigned.
- N-Formylkynurenine -> O2 + L-Tryptophan in the cytosol. L-tryptophan:oxygen 2,3-oxidoreductase (decyclizing) (EC 1.13.11.11, 1.13.11.52), no gene assigned.